EMBL GEMs Mesoplasma photuris ATCC 49581: Nucleotide Salvage Pathway
Organism: Mesoplasma photuris ATCC 49581
49 reactions and 18 genes.
The model file names no subsystems; reactions are grouped by the subsystem or pathway that their identifiers have in BiGG, VMH, KEGG or MetaCyc, so a group may be only a fragment of its pathway.

- AMP + ATP ⇌ 2 ADP in the cytosol. Adenylate kinase (EC 2.7.4.3), encoded by WP_031542180.1.
- AMP + GTP ⇌ ADP + GDP in the cytosol. Adentylate kinase (GTP) (EC 2.7.4.4), encoded by WP_031542180.1.
- Adenine + 5-Phospho-alpha-D-ribose 1-diphosphate → AMP + Diphosphate in the cytosol. Adenine phosphoribosyltransferase (EC 2.4.2.8), encoded by WP_031542888.1.
- ATP + H+ + H2O → ITP + Ammonium in the cytosol. ATP amine hydrolysis (spontaneous) (EC 3.5.4.18), spontaneous (no gene).
- AMP + ITP ⇌ ADP + IDP in the cytosol. Adentylate kinase (ITP), encoded by WP_031542180.1.
- H2O + ITP → H+ + IDP + Phosphate in the cytosol. Nucleoside-triphosphatase (ITP) (EC 3.6.1.5), encoded by WP_031542054.1.
- H2O + ITP → H+ + IMP + Diphosphate in the cytosol. Nucleoside triphosphate pyrophosphorylase (itp) (EC 3.6.1.8), encoded by WP_031543199.1.
- Cytosine + H+ + H2O → Ammonium + Uracil in the cytosol. Cytosine deaminase (EC 3.5.4.1), no gene assigned.
- 5-Phospho-alpha-D-ribose 1-diphosphate + Uracil → Diphosphate + UMP in the cytosol. Uracil phosphoribosyltransferase (EC 2.4.2.9), encoded by WP_031542501.1.
- ATP + UMP ⇌ ADP + UDP in the cytosol. UMP kinase (EC 2.7.4.4), encoded by WP_031543006.1 or WP_031543037.1.
- ATP + CMP ⇌ ADP + CDP in the cytosol. Cytidylate kinase (CMP) (EC 2.7.4.25), encoded by WP_031543006.1.
- ATP + DCMP ⇌ ADP + DCDP in the cytosol. Cytidylate kinase (dCMP) (EC 2.7.4.25), encoded by WP_031543006.1.
- ATP + DAMP ⇌ ADP + DADP in the cytosol. Deoxyadenylate kinase (EC 2.7.4.3), encoded by WP_031542180.1.
- ATP + Deoxyuridine → ADP + DUMP + H+ in the cytosol. Deoxyuridine kinase (ATP:Deoxyuridine) (EC 2.7.1.21), encoded by WP_031542269.1.
- DUMP + 5,10-Methylenetetrahydrofolate → 7,8-Dihydrofolate + DTMP in the cytosol. Thymidylate synthase (EC 2.1.1.45), encoded by WP_031543213.1.
- ATP + DTMP ⇌ ADP + DTDP in the cytosol. DTMP kinase (EC 2.7.4.9), encoded by WP_031542411.1.
- ATP + DTDP ⇌ ADP + DTTP in the cytosol. Nucleoside-diphosphate kinase (ATP:dTDP) (EC 2.7.4.6), no gene assigned.
- ATP + DUMP ⇌ ADP + DUDP in the cytosol. Uridylate kinase (dUMP) (EC 2.7.4.9), encoded by WP_031542411.1 or WP_031543006.1 or WP_031543037.1.
- ATP + DUDP ⇌ ADP + DUTP in the cytosol. Nucleoside-diphosphate kinase (ATP:dUDP) (EC 2.7.4.6), no gene assigned.
- DUTP + H2O → DUMP + H+ + Diphosphate in the cytosol. DUTP diphosphatase (EC 3.6.1.23), no gene assigned.
- GTP + H+ + H2O → Ammonium + XTP in the cytosol. GTP amine hydrolysis (spontaneous), spontaneous (no gene).
- H2O + XTP → H+ + Diphosphate + Xanthosine 5'-phosphate in the cytosol. Nucleoside triphosphate pyrophosphorylase (xtp) (EC 3.6.1.66), encoded by WP_031543199.1.
- Guanine + H+ + H2O → Ammonium + Xanthine in the cytosol. Guanine deaminase (EC 3.5.4.3), encoded by WP_031542408.1.
- Guanine + 5-Phospho-alpha-D-ribose 1-diphosphate → GMP + Diphosphate in the cytosol. Guanine phosphoribosyltransferase (EC 2.4.2.8), encoded by WP_031542888.1 or WP_031543309.1.
- ATP + GMP ⇌ ADP + GDP in the cytosol. Guanylate kinase (GMP:ATP) (EC 2.7.4.8), encoded by WP_031542066.1.
- H2O + Inosine → Hypoxanthine + D-Ribose in the cytosol. Inosine hydrolase (EC 3.2.2.8), encoded by WP_031542327.1.
- H2O + Hypoxanthine + Nicotinamide adenine dinucleotide → H+ + Nicotinamide adenine dinucleotide - reduced + Xanthine in the cytosol. Hypoxanthine dehydrogenase (EC 1.17.1.4), no gene assigned.
- Hypoxanthine + 5-Phospho-alpha-D-ribose 1-diphosphate → IMP + Diphosphate in the cytosol. Hypoxanthine phosphoribosyltransferase (Hypoxanthine) (EC 2.4.2.8), encoded by WP_031543309.1.
- ATP + UDP ⇌ ADP + UTP in the cytosol. Nucleoside-diphosphate kinase (ATP:UDP) (EC 2.7.4.6), no gene assigned.
- Reduced thioredoxin + UTP → DUTP + H2O + Oxidized thioredoxin in the cytosol. Ribonucleoside triphosphate reductase  UTP (EC 1.17.4.2), encoded by WP_031543361.1.
- ATP + H+ + Nicotinate D-ribonucleotide ⇌ Deamino-NAD+ + Diphosphate in the cytosol. Nicotinate-nucleotide adenylyltransferase (EC 2.7.7.18), encoded by WP_031543204.1.
- CMP + H2O → Cytidine + Phosphate in the cytosol. 5'-nucleotidase (CMP) (EC 3.1.3.91), no gene assigned.
- ATP + Cytidine → ADP + CMP + H+ in the cytosol. ATP:cytidine 5'-phosphotransferase (EC 2.7.1.48), encoded by WP_031543223.1.
- Cytidine + GTP → CMP + GDP + H+ in the cytosol. Cytidine kinase (GTP) (EC 2.7.1.48), encoded by WP_031543223.1.
- AMP + H2O → Adenosine + Phosphate in the cytosol. 5'-nucleotidase (AMP) (EC 3.1.3.5), no gene assigned.
- Adenosine + ATP → ADP + AMP + H+ in the cytosol. Adenosine kinase (EC 2.7.1.74), encoded by WP_031542180.1 or WP_031543019.1.
- GTP + H2O → GDP + H+ + Phosphate in the cytosol. Nucleoside-triphosphatase (GTP) (EC 3.6.5.6), encoded by WP_031542054.1.
- CTP + H2O → CDP + H+ + Phosphate in the cytosol. Nucleoside-triphosphatase (CTP) (EC 3.6.1.5), encoded by WP_031542054.1.
- GDP + H+ + Phosphoenolpyruvate → GTP + Pyruvate in the cytosol. Pyruvate kinase(3) (EC 2.7.1.40), no gene assigned.
- ATP + Reduced thioredoxin → DATP + H2O + Oxidized thioredoxin in the cytosol. Ribonucleoside triphosphate reductase  ATP (EC 1.17.4.2), encoded by WP_031543361.1.
- GTP + Reduced thioredoxin → DGTP + H2O + Oxidized thioredoxin in the cytosol. Ribonucleoside triphosphate reductase  GTP (EC 1.17.4.2), encoded by WP_031543361.1.
- ATP + DGDP ⇌ ADP + DGTP in the cytosol. Nucleoside-diphosphate kinase (ATP:dGDP) (EC 2.7.4.6), no gene assigned.
- DGTP + H2O → DGMP + H+ + Diphosphate in the cytosol. Nucleoside triphosphate pyrophosphorylase (dgtp) (EC 3.6.1.19), no gene assigned.
- ATP + DGMP ⇌ ADP + DGDP in the cytosol. Deoxyguanylate kinase (dGMP:ATP) (EC 2.7.4.8), encoded by WP_031542066.1.
- CTP + Reduced thioredoxin → DCTP + H2O + Oxidized thioredoxin in the cytosol. Ribonucleoside triphosphate reductase  CTP (EC 1.17.4.2), encoded by WP_031543361.1.
- ATP + Thymidine → ADP + DTMP + H+ in the cytosol. Thymidine kinase (ATP:thymidine) (EC 2.7.1.21), encoded by WP_031542269.1.
- ATP + Uridine → ADP + H+ + UMP in the cytosol. Uridine kinase  ATPUridine (EC 2.7.1.48), encoded by WP_031543223.1.
- GTP + Uridine → GDP + H+ + UMP in the cytosol. Uridine kinase (GTP:Uridine) (EC 2.7.1.48), encoded by WP_031543223.1.
- H2O + Xanthosine → D-Ribose + Xanthine in the cytosol. Xanthosine hydrolase (EC 3.2.2.1), encoded by WP_031542327.1.